Pathway: Fatty acid biosynthesis - Staphylococcus cohnii
KEGG pathway scoh00061
Organism: Staphylococcus cohnii (Prokaryotes > Bacteria > Bacilli > Staphylococcus)
Genes are placed on KEGG's reference pathway by orthology. The organism may not use every step.
Only part of this genome's gene assignments is listed here.
Class: Metabolism > Lipid metabolism

Reactions:
  Acetoacetyl-[acp] <=> (3R)-3-Hydroxybutanoyl-[acyl-carrier protein]. (3R)-3-Hydroxybutanoyl-[acyl-carrier protein] + NADP+ <=> Acetoacetyl-[acp] + NADPH + H+ (R04533, EC 1.1.1.100). Catalysed by 3-oxoacyl-[acyl-carrier protein] reductase: BZ166_12170.
  3-Oxohexanoyl-[acp] <=> (3R)-3-Hydroxyhexanoyl-[acyl-carrier protein]. (3R)-3-Hydroxyhexanoyl-[acyl-carrier protein] + NADP+ <=> 3-Oxohexanoyl-[acp] + NADPH + H+ (R04953, EC 1.1.1.100). Catalysed by 3-oxoacyl-[acyl-carrier protein] reductase: BZ166_12170.
  3-Oxooctanoyl-[acp] <=> (3R)-3-Hydroxyoctanoyl-[acyl-carrier protein]. (3R)-3-Hydroxyoctanoyl-[acyl-carrier protein] + NADP+ <=> 3-Oxooctanoyl-[acp] + NADPH + H+ (R04536, EC 1.1.1.100). Catalysed by 3-oxoacyl-[acyl-carrier protein] reductase: BZ166_12170.
  3-Oxodecanoyl-[acp] <=> (3R)-3-Hydroxydecanoyl-[acyl-carrier protein]. (3R)-3-Hydroxydecanoyl-[acyl-carrier protein] + NADP+ <=> 3-Oxodecanoyl-[acp] + NADPH (R04534, EC 1.1.1.100). Catalysed by 3-oxoacyl-[acyl-carrier protein] reductase: BZ166_12170.
  3-Oxododecanoyl-[acp] <=> (3R)-3-Hydroxydodecanoyl-[acyl-carrier protein]. (3R)-3-Hydroxydodecanoyl-[acyl-carrier protein] + NADP+ <=> 3-Oxododecanoyl-[acp] + NADPH + H+ (R04964, EC 1.1.1.100). Catalysed by 3-oxoacyl-[acyl-carrier protein] reductase: BZ166_12170.
  3-Oxotetradecanoyl-[acp] <=> (3R)-3-Hydroxytetradecanoyl-[acyl-carrier protein]. (3R)-3-Hydroxytetradecanoyl-[acyl-carrier protein] + NADP+ <=> 3-Oxotetradecanoyl-[acp] + NADPH + H+ (R04566, EC 1.1.1.100). Catalysed by 3-oxoacyl-[acyl-carrier protein] reductase: BZ166_12170.
  3-Oxohexadecanoyl-[acp] <=> (3R)-3-Hydroxypalmitoyl-[acyl-carrier protein]. (3R)-3-Hydroxypalmitoyl-[acyl-carrier protein] + NADP+ <=> 3-Oxohexadecanoyl-[acp] + NADPH + H+ (R04543, EC 1.1.1.100). Catalysed by 3-oxoacyl-[acyl-carrier protein] reductase: BZ166_12170.
  Acetyl-CoA <=> Malonyl-CoA. ATP + Acetyl-CoA + HCO3- <=> ADP + Orthophosphate + Malonyl-CoA (R00742, EC 6.4.1.2). Catalysed by acetyl-CoA carboxylase biotin carboxyl carrier protein: BZ166_10740.
  3-Oxoacyl-[acyl-carrier protein] <=> (3R)-3-Hydroxyacyl-[acyl-carrier protein]. (3R)-3-Hydroxyacyl-[acyl-carrier protein] + NADP+ <=> 3-Oxoacyl-[acyl-carrier protein] + NADPH + H+ (R02767, EC 1.1.1.100). Catalysed by 3-oxoacyl-[acyl-carrier protein] reductase: BZ166_12170.
  3-Oxostearoyl-[acp] <=> (3R)-3-Hydroxyoctadecanoyl-[acyl-carrier protein]. 3-Oxostearoyl-[acp] + NADPH + H+ <=> (3R)-3-Hydroxyoctadecanoyl-[acyl-carrier protein] + NADP+ (R07763, EC 1.1.1.100). Catalysed by 3-oxoacyl-[acyl-carrier protein] reductase: BZ166_12170.
